A KEGG organism pathway
Organism: Clostridium pasteurianum DSM 525 = ATCC 6013 (Prokaryotes > Bacteria > Clostridia > Clostridium)
The steps and any description are KEGG's general ones. This genome's genes are matched to them by orthology.

Interactions and regulation (reference wiring, genes placed by orthology):
* Sulfate/Thiosulfate is linked to the complex of cysA + cysW + cysU (relation type not given).
* Orthophosphate is linked to the complex of pstB + pstA + pstC + pstS (relation type not given).
* L-Glutamine is linked to the complex of glnQ1/glnQ2 + glnP1/CLPA_c11870 [glnP] + glnH/hisJ (relation type not given).
* Lipopolysaccharide is linked to rfbA (relation type not given).
* Alkanesulfonate is linked to the complex of CLPA_c07020 [ssuB]/CLPA_c31230 [ssuB]/CLPA_c35230 [ssuB] + nrtB/ssuC2/CLPA_c35220 [ssuC] + ssuA/CLPA_c07000 [ssuA]/CLPA_c35240 [ssuA] (relation type not given).
* L-Aspartate/L-Glutamate/L-Glutamine is linked to the complex of peb1A + glnP2/glnM + glnQ3 (relation type not given).
* Sodium cation is linked to the complex of natA1 + natB (relation type not given).
* Bacitracin is linked to the complex of bcrA3 + CLPA_c10380 [bcrB] (relation type not given).
* Spermidine/Putrescine is linked to the complex of potA + potB + potC + potD (relation type not given).
* Fe3+ is linked to the complex of potG + fbpB + futA1 (relation type not given).
* Molybdate is linked to the complex of nifC + modA (relation type not given).
* Lipoprotein is linked to the complex of lolD2 + CLPA_c07210 [lolC_E_F] (relation type not given).
* Bacitracin is linked to the complex of CLPA_c38590 [bceA] + CLPA_c38580 [bceB] (relation type not given).
* Maltose/Maltodextrin is linked to msmX (relation type not given).
* Betaine/Choline/L-Proline is linked to the complex of opuCA + opuCC (relation type not given).
* Galactose oligosaccharide/Cyclomaltodextrin/Maltodextrin is linked to msmX (relation type not given).
* Melibiose/Raffinose/Isomaltotriose is linked to the complex of msmX + msmG1/msmG2 + amyD1/amyD3 + msmE1/msmE2 (relation type not given).
* Mannitol/D-Sorbitol is linked to msmX (relation type not given).
* D-Methionine is linked to the complex of metN2 + CLPA_c29590 [metI] + metQ (relation type not given).
* Sucrose/Maltose/alpha,alpha-Trehalose is linked to msmX (relation type not given).
* Oligopeptide is linked to the complex of appF + oppD + oppC + oppB + oppA/CLPA_c13420 [oppA] (relation type not given).
* Cellobiose is linked to msmX (relation type not given).
* alpha-1,5-L-Arabinobiose/alpha-1,5-L-Arabinotriose/alpha-1,5-L-Arabinotetraose is linked to msmX (relation type not given).
* Chitobiose is linked to msmX (relation type not given).
* D-Glucose/D-Mannose is linked to msmX (relation type not given).
* Adenosine/Inosine/Uridine is linked to the complex of CLPA_c02770 [bmpA] + tsgC13 + CLPA_c02780 [nupA] + tsgB13 (relation type not given).
* Zinc cation is linked to the complex of CLPA_c35750 [znuC] + CLPA_c35760 [znuB] + CLPA_c39450 [znuA] (relation type not given).
* Cobalt ion is linked to the complex of cbiQ + cbiM + CLPA_c12500 [cbiO] + cbiN (relation type not given).
* Nickel is linked to the complex of cbiQ + cbiM + CLPA_c12500 [cbiO] (relation type not given).
* Biotin is linked to bioY/CLPA_c00980 [bioY] (relation type not given).
* Biotin is linked to the complex of ecfT + ecfA1 + bioY/CLPA_c00980 [bioY] + ecfA2 (relation type not given).
* sn-Glycerol 3-phosphate is linked to the complex of ugpE1/ugpE2 + ugpA1/ugpA2 + ugpB1/ugpB2 (relation type not given).
* myo-Inositol is linked to mocB (relation type not given).

Genes:
* sbp (CLPA_c04330): sulfate-binding protein [K23163]
* cysU (CLPA_c04340): sulfate transport system permease protein CysT [K02046]
* cysW (CLPA_c04350): sulfate transport system permease protein CysW [K02047]
* cysA (CLPA_c04360): sulfate/thiosulfate import ATP-binding protein CysA [K02045; EC 7.3.2.3]
* CLPA_c07000: ABC-type nitrate/sulfonate/bicarbonate transport system, periplasmic component [K15553]
* ssuA (CLPA_c31210): putative aliphatic sulfonates-binding protein [K15553]
* CLPA_c35240: ABC transporter, substrate-binding protein, aliphatic sulfonates family [K15553]
* nrtB (CLPA_c07010): nitrate transport permease protein NrtB [K15554]
* ssuC2 (CLPA_c31240): putative aliphatic sulfonates transport permease protein SsuC [K15554]
* CLPA_c35220: ABC-type nitrate/sulfonate/bicarbonate transport system, permease component [K15554]
* CLPA_c07020: ABC-type nitrate/sulfonate/bicarbonate transport system, ATPase component [K15555; EC 7.6.2.14]
* CLPA_c31230: ABC-type nitrate/sulfonate/bicarbonate transport system, ATPase component [K15555; EC 7.6.2.14]
* CLPA_c35230: ABC-type nitrate/sulfonate/bicarbonate transport system, ATPase component [K15555; EC 7.6.2.14]
* modA (CLPA_c14400): molybdate-binding protein [K02020]
* nifC (CLPA_c14410): putative transport system permease protein NifC [K02018]
* futA1 (CLPA_c25270): iron uptake protein A1 [K02012]
* fbpB (CLPA_c25260): Fe(3+)-transport system permease protein FbpB 2 [K02011]
* potG (CLPA_c25250): putrescine transport ATP-binding protein PotG [K02010; EC 7.2.2.7]
* potD (CLPA_c21790): spermidine/putrescine-binding periplasmic protein [K11069]
* potC (CLPA_c21800): spermidine/putrescine transport system permease protein PotC [K11070]
* potB (CLPA_c21810): spermidine/putrescine transport system permease protein PotB [K11071]
* potA (CLPA_c21820): spermidine/putrescine import ATP-binding protein PotA [K11072; EC 7.6.2.11]
* opuCC (CLPA_c38220): carnitine transport binding protein OpuCC [K05845, K05846]
* opuCA (CLPA_c38230): carnitine transport ATP-binding protein OpuCA [K05847; EC 7.6.2.9]
* msmX (CLPA_c37900): maltodextrin import ATP-binding protein MsmX [K10112; EC 7.5.2.-]
* msmE1 (CLPA_c18080): multiple sugar-binding protein [K10117]
* msmE2 (CLPA_c31950): multiple sugar-binding protein [K10117]
* amyD1 (CLPA_c18090): putative starch degradation products transport system permease protein AmyD [K10118]
* amyD3 (CLPA_c31940): putative starch degradation products transport system permease protein AmyD [K10118]
* msmG1 (CLPA_c18100): multiple sugar-binding transport system permease protein MsmG [K10119]
* msmG2 (CLPA_c31930): multiple sugar-binding transport system permease protein MsmG [K10119]
* CLPA_c02770: purine-binding protein BAB2 [K07335]
* tsgB13 (CLPA_c02790): glucose ABC transporter permease protein TsgB13 [K23535]
* tsgC13 (CLPA_c02800): putative glucose ABC transporter permease protein TsgC13 [K23536]
* CLPA_c02780: ABC transporter [K23537]
* mocB (CLPA_c10770): putative rhizopine-binding protein [K17213]
* ugpB1 (CLPA_c05480): sn-glycerol-3-phosphate-binding periplasmic protein UgpB [K05813]
* ugpB2 (CLPA_c29690): sn-glycerol-3-phosphate-binding periplasmic protein UgpB [K05813]
* ugpA1 (CLPA_c05460): sn-glycerol-3-phosphate transport system permease protein UgpA [K05814]
* ugpA2 (CLPA_c29710): sn-glycerol-3-phosphate transport system permease protein UgpA [K05814]
* ugpE1 (CLPA_c05470): sn-glycerol-3-phosphate transport system permease protein UgpE [K05815]
* ugpE2 (CLPA_c29700): sn-glycerol-3-phosphate transport system permease protein UgpE [K05815]
* pstS (CLPA_c21240): phosphate-binding protein PstS 1 [K02040]
* pstC (CLPA_c21230): phosphate ABC transporter, permease protein PstC [K02037]
* pstA (CLPA_c21220): phosphate ABC transporter, permease protein PstA [K02038]
* pstB (CLPA_c21210): phosphate import ATP-binding protein PstB [K02036; EC 7.3.2.1]
* glnH (CLPA_c06250): glutamine-binding periplasmic protein [K10036]
* hisJ (CLPA_c11860): histidine-binding protein [K10036]
* glnP1 (CLPA_c06260): glutamine transport system permease protein GlnP [K10037]
* CLPA_c11870: amine acid ABC transporter, permease protein, 3-TM region, His/Glu/Gln/Arg/opine family [K10037]
* glnQ1 (CLPA_c06270): glutamine transport ATP-binding protein GlnQ [K10038; EC 7.4.2.1]
* glnQ2 (CLPA_c11880): glutamine transport ATP-binding protein GlnQ [K10038; EC 7.4.2.1]
* peb1A (CLPA_c39420): major cell-binding factor [K10039]
* glnP2 (CLPA_c39400): putative glutamine ABC transporter permease protein GlnP [K10040]
* glnM (CLPA_c39410): putative glutamine ABC transporter permease protein GlnM [K10040]
* glnQ3 (CLPA_c39430): glutamine transport ATP-binding protein GlnQ [K10041; EC 7.4.2.1]
* metQ (CLPA_c29610): putative D-methionine-binding lipoprotein MetQ [K02073]
* CLPA_c29590: ABC-type metal ion transport system, permease component [K02072]
* metN2 (CLPA_c29600): methionine import ATP-binding protein MetN 2 [K02071]
* oppA (CLPA_c10540): oligopeptide-binding protein OppA [K15580]
* CLPA_c13420: ABC-type oligopeptide transport system, periplasmic component [K15580]
* oppB (CLPA_c10500): oligopeptide transport system permease protein OppB [K15581]
* oppC (CLPA_c10510): oligopeptide transport system permease protein OppC [K15582]
* oppD (CLPA_c10520): oligopeptide transport ATP-binding protein OppD [K15583]
* appF (CLPA_c10530): oligopeptide transport ATP-binding protein AppF [K10823]
* CLPA_c39450: ABC-type metal ion transport system, periplasmic component/surface adhesin [K09815]
* CLPA_c35760: putative metal transport system membrane protein TP [K09816]
* CLPA_c35750: putative metal transport system ATP-binding protein TP [K09817; EC 7.2.2.20]
* cbiN (CLPA_c12480): cobalt transport protein CbiN [K02009]
* cbiM (CLPA_c12470): cobalt transport protein CbiM [K02007]
* cbiQ (CLPA_c12490): cobalt ABC transporter, permease protein CbiQ [K02008]
* CLPA_c12500: putative ABC transporter ATP-binding protein MA [K02006]
* CLPA_c00980: hypothetical protein [K03523]
* bioY (CLPA_c07820): putative biotin transporter BioY [K03523]
* ecfT (CLPA_c36420): energy-coupling factor transporter transmembrane protein EcfT [K16785]
* ecfA1 (CLPA_c36440): energy-coupling factor transporter ATP-binding protein EcfA1 [K16786; EC 7.-.-.-]
* ecfA2 (CLPA_c36430): energy-coupling factor transporter ATP-binding protein EcfA2 [K16787; EC 7.-.-.-]
* rfbA (CLPA_c17060): O-antigen export system permease protein RfbA [K09690]
* natB (CLPA_c08490): protein NatB [K09696]
* natA1 (CLPA_c08480): ATP-binding transport protein NatA [K09697; EC 7.2.2.4]
* CLPA_c10380: ABC transporter multidrug-family permease [K19310]
* bcrA3 (CLPA_c10390): bacitracin transport ATP-binding protein BcrA [K19309]
* CLPA_c38580: permease [K11632]
* CLPA_c38590: ABC-type antimicrobial peptide transport system, ATPase component [K11631]
* CLPA_c04230: lantibiotic protection ABC transporter permease subunit, MutE/EpiE family [K20491]
* CLPA_c04240: lantibiotic protection ABC transporter permease subunit, MutG family [K20492]
* srtF (CLPA_c04220): lantibiotic transport ATP-binding protein SrtF [K20490]
* CLPA_c07210: ABC transporter [K09808]
* lolD2 (CLPA_c07220): lipoprotein-releasing system ATP-binding protein LolD 2 [K09810; EC 7.6.2.-]
* ftsX (CLPA_c27840): cell division protein FtsX [K09811]
* ftsE (CLPA_c27850): cell division ATP-binding protein FtsE [K09812]
* CLPA_c37560: ABC-type multidrug transport system, ATPase and permease component [K18889]
* CLPA_c37570: ABC-type multidrug transport system, ATPase and permease component [K18890]
* CLPA_c03010: ABC-type multidrug transport system, ATPase and permease component [K18887]
* CLPA_c11410: putative ABC transporter ATP-binding/permease protein [K18887]
* CLPA_c33300: ABC-type multidrug transport system, ATPase and permease component [K18887]
* CLPA_c03020: ABC transporter [K18888]
* CLPA_c11420: ABC transporter, ATP-binding/permease protein [K18888]
* CLPA_c33290: ABC-type multidrug transport system, ATPase and permease component [K18888]
* lagD (CLPA_c02020): lactococcin-G-processing and transport ATP-binding protein LagD [K20344]
* CLPA_c29850: ABC transporter [K18231]
* expZ (CLPA_c34530): nucleotide-binding protein ExpZ [K19350]

The pathway described above: ABC transporters - Clostridium pasteurianum DSM 525 = ATCC 6013
KEGG pathway cpat02010
Class: Environmental Information Processing > Membrane transport

The ATP-binding cassette (ABC) transporters form one of the largest known protein families, and are widespread in bacteria, archaea, and eukaryotes. They couple ATP hydrolysis to active transport of a wide variety of substrates such as ions, sugars, lipids, sterols, peptides, proteins, and drugs. The structure of a prokaryotic ABC transporter usually consists of three components; typically two integral membrane proteins each having six transmembrane segments, two peripheral proteins that bind and hydrolyze ATP, and a periplasmic (or lipoprotein) substrate-binding protein. Many of the genes for the three components form operons as in fact observed in many bacterial and archaeal genomes. On the other hand, in a typical eukaryotic ABC transporter, the membrane spanning protein and the ATP-binding protein are fused, forming a multi-domain protein with the membrane-spanning domain (MSD) and the nucleotide-binding domain (NBD).
